Riboflavin/FAD biosynthesis in Nodosilinea sp. E11

Genome GCF_032813545.1 (Cyanobacteriota); 8 of 12 orthologous groups present.

- ribA, GTP cyclohydrolase II (COG0807; EC 3.5.4.25): RRF56_RS14135 (WP_317038284.1, 448 aa), RRF56_RS18780 (WP_317034688.1, 591 aa)
  GTP + 4 H2O = 2,5-diamino-6-hydroxy-4-(5-phosphoribosylamino)-pyrimidine + formate + 2 phosphate + 3 H(+)
- ArfB, 2-amino-5-formylamino-6-ribosylaminopyrimidin-4-one 5'-monophosphate deformylase (COG1402; EC 3.5.1.102): RRF56_RS12270 (WP_317037931.1, 249 aa), RRF56_RS17215 (WP_317034388.1, 274 aa)
  2-amino-5-formylamino-6-(5-phospho-D-ribosylamino)pyrimidin-4(3H)-one + H2O = 2,5-diamino-6-(1-D-ribosylamino)pyrimidin-4(3H)-one 5'-phosphate + formate + H(+)
- RibD1, Diaminohydroxyphosphoribosylaminopyrimidine deaminase (COG0117; EC 3.5.4.26): RRF56_RS21310 (WP_317035165.1, 382 aa)
  2,5-diamino-6-hydroxy-4-(5-phosphoribosylamino)-pyrimidine + H2O + H(+) = 5-amino-6-(5-phospho-D-ribosylamino)uracil + NH4(+)
- RibD2, 5-amino-6-(5-phosphoribosylamino)uracil reductase (COG1985; EC 1.1.1.193): RRF56_RS09085 (WP_317037318.1, 239 aa), RRF56_RS21310 (WP_317035165.1, 382 aa)
  5-amino-6-(5-phospho-D-ribitylamino)uracil + NADP(+) = 5-amino-6-(5-phospho-D-ribosylamino)uracil + NADPH + H(+)
- RibB, 3,4-dihydroxy-2-butanone 4-phosphate synthase (COG0108; EC 4.1.99.12): RRF56_RS18780 (WP_317034688.1, 591 aa)
  D-ribulose 5-phosphate = (2S)-2-hydroxy-3-oxobutyl phosphate + formate + H(+)
- RibE, 6,7-dimethyl-8-ribityllumazine synthase (COG0054; EC 2.5.1.78): RRF56_RS06210 (WP_317036769.1, 189 aa)
  (2S)-2-hydroxy-3-oxobutyl phosphate + 5-amino-6-(D-ribitylamino)uracil = 6,7-dimethyl-8-(1-D-ribityl)lumazine + phosphate + 2 H2O + H(+)
- RibC, Riboflavin synthase (COG0307; EC 2.5.1.9): RRF56_RS25340 (WP_317035933.1, 220 aa)
  2 6,7-dimethyl-8-(1-D-ribityl)lumazine + H(+) = 5-amino-6-(D-ribitylamino)uracil + riboflavin
- RibF1, FAD synthase (COG0196; EC 2.7.7.2): RRF56_RS17570 (WP_317034456.1, 361 aa)
  FMN + ATP + H(+) = FAD + diphosphate
Not found in this genome: gch3 (COG2429), RibCA (COG1731), RifK (COG1339), RibL (COG0615)
